Siroheme biosynthesis in Fonsecaea pedrosoi CBS 271.37

Class: Porphyrin-containing compound metabolism. Proteins placed by automatic annotation (unreviewed entries).

Sub-pathway: sirohydrochlorin from precorrin-2
Step 1 of 1: precorrin-2 dehydrogenase (EC 1.3.1.76). Genes: Z517_02361 (A0A0D2F917)
  precorrin-2 + NAD(+) = sirohydrochlorin + NADH + 2 H(+) [RHEA:15613]
